MapMan bin: Vesicle trafficking > Golgi-ER retrograde trafficking > Coat protein I (COPI) coatomer machinery > coat protein complex > cargo adaptor F-subcomplex
Species: Cenchrus purpureus
Database: MapMan bin assignment (PLAZA 5.0)
Identifier: 22.2.1.1.4
Parent bin: Vesicle trafficking > Golgi-ER retrograde trafficking > Coat protein I (COPI) coatomer machinery > coat protein complex
Child terms with annotated genes: Vesicle trafficking > Golgi-ER retrograde trafficking > Coat protein I (COPI) coatomer machinery > coat protein complex > cargo adaptor F-subcomplex > subunit beta (4); Vesicle trafficking > Golgi-ER retrograde trafficking > Coat protein I (COPI) coatomer machinery > coat protein complex > cargo adaptor F-subcomplex > subunit gamma (6); Vesicle trafficking > Golgi-ER retrograde trafficking > Coat protein I (COPI) coatomer machinery > coat protein complex > cargo adaptor F-subcomplex > subunit delta (10); Vesicle trafficking > Golgi-ER retrograde trafficking > Coat protein I (COPI) coatomer machinery > coat protein complex > cargo adaptor F-subcomplex > subunit zeta (6)

Vesicle trafficking > Golgi-ER retrograde trafficking > Coat protein I (COPI) coatomer machinery > coat protein complex > cargo adaptor F-subcomplex > subunit beta (4):
GWHGAORA030749, GWHGAORA032982, GWHGAORA042013, GWHGAORA045622

Vesicle trafficking > Golgi-ER retrograde trafficking > Coat protein I (COPI) coatomer machinery > coat protein complex > cargo adaptor F-subcomplex > subunit gamma (6):
- GWHGAORA047027
- GWHGAORA009295
- GWHGAORA055178
- GWHGAORA026843
- GWHGAORA055193
- GWHGAORA009297

Vesicle trafficking > Golgi-ER retrograde trafficking > Coat protein I (COPI) coatomer machinery > coat protein complex > cargo adaptor F-subcomplex > subunit delta (10):
GWHGAORA005145, GWHGAORA021288, GWHGAORA031049, GWHGAORA031066, GWHGAORA039993, GWHGAORA045354, GWHGAORA063183, GWHGAORA063202, GWHGAORA063204, GWHGAORA063223

Vesicle trafficking > Golgi-ER retrograde trafficking > Coat protein I (COPI) coatomer machinery > coat protein complex > cargo adaptor F-subcomplex > subunit zeta (6):
GWHGAORA048787, GWHGAORA003237, GWHGAORA038190, GWHGAORA032564, GWHGAORA043794, GWHGAORA006983
